Oxidative phosphorylation - Vanessa cardui (painted lady)
KEGG pathway vcd00190
Organism: Vanessa cardui (painted lady) (Eukaryotes > Animals > Insects > Lepidoptera)
The steps and any description are KEGG's general ones. This genome's genes are matched to them by orthology.
Class: Metabolism > Energy metabolism

Reactions:
  Succinate + Quinone => Fumarate + Hydroquinone. Quinone + Succinate <=> Hydroquinone + Fumarate (R02164, EC 1.3.5.1). Catalysed by succinate dehydrogenase (ubiquinone) flavoprotein subunit: SdhA (124536720), 124542840; succinate dehydrogenase (ubiquinone) iron-sulfur subunit: 124542834, 124539697; succinate dehydrogenase (ubiquinone) cytochrome b560 subunit: LOC124542844 (124542844), LOC124543405 (124543405); succinate dehydrogenase (ubiquinone) membrane anchor subunit: SdhD (124538502), 124534298.
  Ubiquinone + NADH + H+ => Ubiquinol + NAD+. Ubiquinone + NADH + H+ + 4 H+ <=> Ubiquinol + NAD+ + 4 H+ (R11945, EC 7.1.1.2). Catalysed by NADH dehydrogenase (ubiquinone) Fe-S protein 1: ND-75 (124537111), 124535882; NADH dehydrogenase (ubiquinone) Fe-S protein 2: 124541968, 124541977, 124543332; NADH dehydrogenase (ubiquinone) Fe-S protein 3: ND-30 (124537269), 124542593; NADH dehydrogenase (ubiquinone) Fe-S protein 7: 124538291, 124534409; NADH dehydrogenase (ubiquinone) Fe-S protein 8: LOC124543303 (124543303), Ndufs8 (124529984); NADH dehydrogenase (ubiquinone) flavoprotein 1: ND-51 (124531048); NADH dehydrogenase (ubiquinone) flavoprotein 2: ND-24 (124536539), LOC124542531 (124542531).
  Ubiquinone + Succinate <=> Ubiquinol + Fumarate (R13223, EC 1.3.5.1). Catalysed by succinate dehydrogenase (ubiquinone) flavoprotein subunit: SdhA, 124542840; succinate dehydrogenase (ubiquinone) iron-sulfur subunit: 124542834, 124539697.

Other genes on the map:
  ND-18 (124537512): NADH dehydrogenase [ubiquinone] iron-sulfur protein 4, mitochondrial [K03937]
  124537527: NADH dehydrogenase [ubiquinone] iron-sulfur protein 5-like [K03938]
  124537528: NADH dehydrogenase [ubiquinone] iron-sulfur protein 5-like [K03938]
  ND-13A (124531271): probable NADH dehydrogenase [ubiquinone] iron-sulfur protein 6, mitochondrial [K03939]
  ND-B8 (124535571): NADH dehydrogenase [ubiquinone] 1 alpha subcomplex subunit 2 [K03946]
  ND-MLRQ (124535345): cytochrome c oxidase subunit NDUFA4 [K03948]
  ND-13B (124544001): NADH dehydrogenase [ubiquinone] 1 alpha subcomplex subunit 5 [K03949]
  124534223: NADH dehydrogenase [ubiquinone] 1 alpha subcomplex subunit 6-like [K03950]
  124534399: NADH dehydrogenase [ubiquinone] 1 alpha subcomplex subunit 6-like [K03950]
  124532718: NADH dehydrogenase [ubiquinone] 1 alpha subcomplex subunit 7-like [K03951]
  124534900: uncharacterized protein LOC124534900 [K03951]
  LOC124538325 (124538325): NADH dehydrogenase [ubiquinone] 1 alpha subcomplex subunit 8-like [K03952]
  LOC124541235 (124541235): NADH dehydrogenase [ubiquinone] 1 alpha subcomplex subunit 8 [K03952]
  ND-39 (124544317): NADH dehydrogenase [ubiquinone] 1 alpha subcomplex subunit 9, mitochondrial [K03953]
  ND-42 (124540035): NADH dehydrogenase [ubiquinone] 1 alpha subcomplex subunit 10, mitochondrial [K03954]
  ND-ACP (124533984): acyl carrier protein, mitochondrial isoform X1 [K03955]
  ND-B14.7 (124537276): NADH dehydrogenase [ubiquinone] 1 alpha subcomplex subunit 11 [K03956]
  124538500: NADH dehydrogenase [ubiquinone] 1 alpha subcomplex subunit 11-like [K03956]
  LOC124543395 (124543395): probable NADH dehydrogenase [ubiquinone] 1 alpha subcomplex subunit 12 [K11352]
  ND-B17.2 (124541078): probable NADH dehydrogenase [ubiquinone] 1 alpha subcomplex subunit 12 [K11352]
  ND-B16.6 (124534642): NADH dehydrogenase [ubiquinone] 1 alpha subcomplex subunit 13 [K11353]
  LOC124532351 (124532351): NADH dehydrogenase [ubiquinone] 1 beta subcomplex subunit 2, mitochondrial-like [K03958]
  ND-B12 (124540287): NADH dehydrogenase [ubiquinone] 1 beta subcomplex subunit 3 [K03959]
  ND-B15 (124543610): uncharacterized protein LOC124543610 [K03960]
  ND-SGDH (124536697): NADH dehydrogenase [ubiquinone] 1 beta subcomplex subunit 5, mitochondrial [K03961]
  ND-B17 (124531223): uncharacterized protein LOC124531223 [K03962]
  124543070: NADH dehydrogenase [ubiquinone] 1 beta subcomplex subunit 7-like [K03963]
  ND-B18 (124530587): NADH dehydrogenase [ubiquinone] 1 beta subcomplex subunit 7 [K03963]
  ND-ASHI (124539200): NADH dehydrogenase [ubiquinone] 1 beta subcomplex subunit 8, mitochondrial [K03964]
  124541712: NADH dehydrogenase [ubiquinone] 1 beta subcomplex subunit 9-like [K03965]
  ND-B22 (124540056): NADH dehydrogenase [ubiquinone] 1 beta subcomplex subunit 9 [K03965]
  ND-PDSW (124529578): NADH dehydrogenase [ubiquinone] 1 beta subcomplex subunit 10 [K03966]
  NP15.6 (124533747): NADH dehydrogenase [ubiquinone] 1 beta subcomplex subunit 11, mitochondrial [K11351]
  ND-B14.5B (124531976): NADH dehydrogenase [ubiquinone] 1 subunit C2 [K03968]
  124543424: cytochrome b-c1 complex subunit Rieske, mitochondrial-like [K00411; EC 7.1.1.8]
  124531199: cytochrome b-c1 complex subunit Rieske, mitochondrial [K00411; EC 7.1.1.8]
  Cyt-c1 (124536260): cytochrome c1-2, heme protein, mitochondrial [K00413]
  LOC124534848 (124534848): cytochrome b-c1 complex subunit 2, mitochondrial-like [K00415]
  UQCR-C2 (124536356): cytochrome b-c1 complex subunit 2, mitochondrial [K00415]
  LOC124533004 (124533004): cytochrome b-c1 complex subunit 6, mitochondrial-like [K00416]
  Uccr (124544291): cytochrome b-c1 complex subunit 7-like [K00417]
  UQCR-Q (124544161): cytochrome b-c1 complex subunit 8-like [K00418]
  LOC124544225 (124544225): cytochrome b-c1 complex subunit 8-like [K00418]
  ox (124532849): cytochrome b-c1 complex subunit 9 [K00419]
  Uqcr11 (124532337): uncharacterized protein LOC124532337 [K00420]
  Cox10 (124533474): protoheme IX farnesyltransferase, mitochondrial [K02257; EC 2.5.1.141]
  LOC124540197 (124540197): cytochrome c oxidase subunit 4 isoform 1, mitochondrial [K02263]
  LOC124540218 (124540218): cytochrome c oxidase subunit 4 isoform 1, mitochondrial-like [K02263]
  COX5A (124532695): cytochrome c oxidase subunit 5A, mitochondrial [K02264]
  124539063: cytochrome c oxidase subunit 5B, mitochondrial-like [K02265]
  124540028: cytochrome c oxidase subunit 5B, mitochondrial-like [K02265]
  LOC124534212 (124534212): cytochrome c oxidase subunit 6A1, mitochondrial-like [K02266]
  LOC124540054 (124540054): cytochrome c oxidase subunit 6C [K02268]
  LOC124531779 (124531779): uncharacterized protein LOC124531779 [K02270]
  LOC124541232 (124541232): cytochrome c oxidase subunit 7C, mitochondrial-like [K02272]
  Cox11 (124536147): cytochrome c oxidase assembly protein COX11, mitochondrial [K02258]
  124543769: cytochrome c oxidase assembly protein COX15 homolog [K02259; EC 1.17.99.9]
  LOC124536940 (124536940): cytochrome c [K08738]
  blw (124537239): ATP synthase subunit alpha, mitochondrial [K02132]
  LOC124541607 (124541607): ATP synthase subunit beta, mitochondrial-like [K02133; EC 7.1.2.2]
  LOC124532197 (124532197): ATP synthase subunit beta, mitochondrial [K02133; EC 7.1.2.2]
  Atpsyn-beta (124532628): ATP synthase subunit beta, mitochondrial-like [K02133; EC 7.1.2.2]
  LOC124543232 (124543232): ATP synthase subunit gamma, mitochondrial-like [K02136]
  LOC124539356 (124539356): ATP synthase subunit gamma, mitochondrial [K02136]
  ATPsyndelta (124532095): ATP synthase subunit delta, mitochondrial [K02134]
  sun (124530205): protein stunted-like isoform X1 [K02135]
  ATPsynO (124543674): ATP synthase subunit O, mitochondrial [K02137]
  LOC124530083 (124530083): ATP synthase subunit O, mitochondrial-like [K02137]
  LOC124542910 (124542910): ATP synthase subunit b, mitochondrial-like [K02127]
  ATPsynB (124538932): ATP synthase subunit b, mitochondrial [K02127]
  ATPsynC (124535291): ATP synthase lipid-binding protein, mitochondrial [K02128]
  LOC124538551 (124538551): ATP synthase subunit d, mitochondrial-like [K02138]
  ATPsynD (124536151): ATP synthase subunit d, mitochondrial [K02138]
  ATPsynE (124541732): ATP synthase subunit e, mitochondrial [K02129]
  ATPsynF (124529886): putative ATP synthase subunit f, mitochondrial [K02130]
  LOC124542897 (124542897): ATP synthase subunit g, mitochondrial-like [K02140]
  ATPsynG (124529705): ATP synthase subunit g, mitochondrial [K02140]
  ATPsynCF6 (124538355): ATP synthase-coupling factor 6, mitochondrial [K02131]
  124535559: V-type proton ATPase catalytic subunit A [K02145; EC 7.1.2.2]
  Vha55 (124539757): V-type proton ATPase subunit B [K02147]
  Vha44 (124539260): V-type proton ATPase subunit C [K02148]
  LOC124534640 (124534640): V-type proton ATPase subunit D-like [K02149]
  LOC124535693 (124535693): V-type proton ATPase subunit D [K02149]
  LOC124540907 (124540907): V-type proton ATPase subunit D-like [K02149]
  Vha26 (124538818): V-type proton ATPase subunit E [K02150]
  Vha14-1 (124532507): V-type proton ATPase subunit F [K02151]
  Vha13 (124539986): V-type proton ATPase subunit G [K02152]
  VhaSFD (124536648): V-type proton ATPase subunit H isoform X1 [K02144]
  LOC124543187 (124543187): V-type proton ATPase 116 kDa subunit a 1-like [K02154]
  LOC124532209 (124532209): V-type proton ATPase 116 kDa subunit a 1 isoform X1 [K02154]
  LOC124532312 (124532312): V-type proton ATPase 116 kDa subunit a 1-like [K02154]
  Vha100-2 (124532500): V-type proton ATPase 116 kDa subunit a 1 [K02154]
  VATPc (124544017): V-type proton ATPase 16 kDa proteolipid subunit c [K02155]
  VhaPPA1-1 (124530327): V-type proton ATPase 21 kDa proteolipid subunit c'' [K03661]
  VhaAC39-1 (124531012): V-type proton ATPase subunit d [K02146]
  LOC124541740 (124541740): V-type proton ATPase subunit e 2-like [K02153]
  LOC124529831 (124529831): uncharacterized protein LOC124529831 [K02153]
  VhaAC45 (124541438): V-type proton ATPase subunit S1 [K03662]
  124541501: uncharacterized protein LOC124541501 [K03662]
  Nurf-38 (124532319): inorganic pyrophosphatase [K11726; EC 3.6.1.1]

Modules complete in this genome:
  NADH dehydrogenase (ubiquinone) Fe-S protein/flavoprotein complex, mitochondria (M00143)
  Succinate dehydrogenase (ubiquinone) (M00148)
  V-type ATPase, eukaryotes (M00160)
